Peptidoglycan biosynthesis in Geodermatophilus nigrescens

Class: Cell wall biogenesis. Proteins placed by automatic annotation (unreviewed entries).

Member: D-alanine--D-alanine ligase (EC 6.3.2.4). Genes: ddl (SAMN05444351_3792, A0A1M5P5E5), ddl (SAMN05444351_3923, A0A1M5Q0G9)
  2 D-alanine + ATP = D-alanyl-D-alanine + ADP + phosphate + H(+) [RHEA:11224]
Member: UDP-N-acetylmuramate dehydrogenase (EC 1.3.1.98). Genes: murB (SAMN05444351_3179, A0A1M5MJ01)
  UDP-N-acetyl-alpha-D-muramate + NADP(+) = UDP-N-acetyl-3-O-(1-carboxyvinyl)-alpha-D-glucosamine + NADPH + H(+) [RHEA:12248]
Member: UDP-N-acetylmuramoyl-L-alanine--D-glutamate ligase (EC 6.3.2.9); UDP-N-acetylmuramoyl-L-alanine--L-glutamate ligase (EC 6.3.2.53). Genes: murD2 (SAMN05444351_3167, A0A1M5MH60)
  UDP-N-acetyl-alpha-D-muramoyl-L-alanine + D-glutamate + ATP = UDP-N-acetyl-alpha-D-muramoyl-L-alanyl-D-glutamate + ADP + phosphate + H(+) [RHEA:16429]
  UDP-N-acetyl-alpha-D-muramoyl-L-alanine + L-glutamate + ATP = UDP-N-acetyl-alpha-D-muramoyl-L-alanyl-L-glutamate + ADP + phosphate + H(+) [RHEA:58816]
Member: UDP-N-acetylglucosamine 1-carboxyvinyltransferase (EC 2.5.1.7). Genes: murA (SAMN05444351_3699, A0A1M5NV95)
  phosphoenolpyruvate + UDP-N-acetyl-alpha-D-glucosamine = UDP-N-acetyl-3-O-(1-carboxyvinyl)-alpha-D-glucosamine + phosphate [RHEA:18681]
Member: UDP-N-acetylmuramate--L-alanine ligase (EC 6.3.2.8). Genes: murC (SAMN05444351_4320, A0A1M5R647)
  UDP-N-acetyl-alpha-D-muramate + L-alanine + ATP = UDP-N-acetyl-alpha-D-muramoyl-L-alanine + ADP + phosphate + H(+) [RHEA:23372]
Member: UDP-N-acetylmuramoyl-L-alanyl-D-glutamate--2,6-diaminopimelate ligase (EC 6.3.2.13). Genes: murE (SAMN05444351_4315, A0A1M5R6R7)
  UDP-N-acetyl-alpha-D-muramoyl-L-alanyl-D-glutamate + meso-2,6-diaminopimelate + ATP = UDP-N-acetyl-alpha-D-muramoyl-L-alanyl-gamma-D-glutamyl-meso-2,6-diaminopimelate + ADP + phosphate + H(+) [RHEA:23676]
Member: UDP-N-acetylmuramoyl-tripeptide--D-alanyl-D-alanine ligase (EC 6.3.2.10). Genes: murF (SAMN05444351_4316, A0A1M5R668)
  D-alanyl-D-alanine + UDP-N-acetyl-alpha-D-muramoyl-L-alanyl-gamma-D-glutamyl-meso-2,6-diaminopimelate + ATP = UDP-N-acetyl-alpha-D-muramoyl-L-alanyl-gamma-D-glutamyl-meso-2,6-diaminopimeloyl-D-alanyl-D-alanine + ADP + phosphate + H(+) [RHEA:28374]
Member: phospho-N-acetylmuramoyl-pentapeptide-transferase (EC 2.7.8.13). Genes: mraY (SAMN05444351_4317, A0A1M5R6F4)
  UDP-N-acetyl-alpha-D-muramoyl-L-alanyl-gamma-D-glutamyl-meso-2,6-diaminopimeloyl-D-alanyl-D-alanine + di-trans,octa-cis-undecaprenyl phosphate = di-trans,octa-cis-undecaprenyl diphospho-N-acetyl-alpha-D-muramoyl-L-alanyl-D-glutamyl-meso-2,6-diaminopimeloyl-D-alanyl-D-alanine + UMP [RHEA:28386]
Member: undecaprenyldiphospho-muramoylpentapeptide beta-N-acetylglucosaminyltransferase (EC 2.4.1.227). Genes: murG (SAMN05444351_4319, A0A1M5R5K8)
  di-trans,octa-cis-undecaprenyl diphospho-N-acetyl-alpha-D-muramoyl-L-alanyl-D-glutamyl-meso-2,6-diaminopimeloyl-D-alanyl-D-alanine + UDP-N-acetyl-alpha-D-glucosamine = di-trans,octa-cis-undecaprenyl diphospho-[N-acetyl-alpha-D-glucosaminyl-(1->4)]-N-acetyl-alpha-D-muramoyl-L-alanyl-D-glutamyl-meso-2,6-diaminopimeloyl-D-alanyl-D-alanine + UDP + H(+) [RHEA:31227]
Member: UDP-N-acetyl-alpha-D-muramoyl-L-alanyl-L-glutamate epimerase (EC 5.1.1.23). Genes: murL (SAMN05444351_3168, A0A1M5MJ62)
  UDP-N-acetyl-alpha-D-muramoyl-L-alanyl-L-glutamate + ATP + H2O = UDP-N-acetyl-alpha-D-muramoyl-L-alanyl-D-glutamate + AMP + diphosphate + H(+) [RHEA:58812]
Other members. Genes: murE (SAMN05444351_0306, A0A1M5DB37), SAMN05444351_1163 (A0A1M5FBX4)
